Vesicle trafficking > multi-pathway trafficking regulation > vesicle tethering > HOPS/CORVET tethering complexes > CORVET-specific component VPS3
Physcomitrium patens, MapMan bin assignment (MapMan store resource 542)

Identifier: 22.5.2.9.7
Parent bin: Vesicle trafficking > multi-pathway trafficking regulation > vesicle tethering > HOPS/CORVET tethering complexes

Genes assigned to this bin (1):
- pp3c6_25240v3.1
